Tetrahydrofolate biosynthesis in Lentilactobacillus parafarraginis F0439

Class: Cofactor biosynthesis. Proteins placed by automatic annotation (unreviewed entries).

Sub-pathway: 2-amino-4-hydroxy-6-hydroxymethyl-7,8-dihydropteridine diphosphate from 7,8-dihydroneopterin triphosphate
Step 3 of 4: dihydroneopterin aldolase (EC 4.1.2.25). Genes: HMPREF9103_02609 (G9ZS91)
  7,8-dihydroneopterin = 6-hydroxymethyl-7,8-dihydropterin + glycolaldehyde [RHEA:10540]
Step 4 of 4: 2-amino-4-hydroxy-6-hydroxymethyldihydropteridine diphosphokinase (EC 2.7.6.3); GTP cyclohydrolase I (EC 3.5.4.16). Genes: folE (HMPREF9103_02608, G9ZS90)
  6-hydroxymethyl-7,8-dihydropterin + ATP = (7,8-dihydropterin-6-yl)methyl diphosphate + AMP + H(+) [RHEA:11412]
  GTP + H2O = 7,8-dihydroneopterin 3'-triphosphate + formate + H(+) [RHEA:17473]

Sub-pathway: 7,8-dihydrofolate from 2-amino-4-hydroxy-6-hydroxymethyl-7,8-dihydropteridine diphosphate and 4-aminobenzoate
Step 1 of 2: dihydropteroate synthase (EC 2.5.1.15). Genes: HMPREF9103_02606 (G9ZS88)
  (7,8-dihydropterin-6-yl)methyl diphosphate + 4-aminobenzoate = 7,8-dihydropteroate + diphosphate [RHEA:19949]

Sub-pathway: 5,6,7,8-tetrahydrofolate from 7,8-dihydrofolate
Step 1 of 1: dihydrofolate reductase (EC 1.5.1.3). Genes: HMPREF9103_02652 (G9ZSD3)
  (6S)-5,6,7,8-tetrahydrofolate + NADP(+) = 7,8-dihydrofolate + NADPH + H(+) [RHEA:15009]
